Steroid hormone biosynthesis in unclassified Alistipes (metagenomic species pangenome msp_0523)
Subsystem of Gut microbiome atlas model msp_0523, a genome-scale metabolic model of unclassified Alistipes (metagenomic species pangenome msp_0523). It holds 6 reactions.
The model file names no subsystems; reactions are grouped by the subsystem or pathway that their identifiers have in BiGG, VMH, KEGG or MetaCyc, so a group may be only a fragment of its pathway.

reaction | equation | compartment | EC | gene rule | PMID
rxn01583: 5alpha-pregnane-3,20-dione:NADP+ 5-oxidoreductase | NADPH + H+ + Progesterone → NADP + 5alpha-Pregnane-3,20-dione | cytosol | 1.3.1.30 | - | -
rxn03301: Cortolone:NAD+ oxidoreductase | NADH + H+ + Urocortisone → NAD + Cortolone | cytosol | 1.1.1.53 | - | -
rxn03304: Cortol:NAD+ oxidoreductase | NADH + H+ + Urocortisol → NAD + Cortol | cytosol | 1.1.1.53 | - | -
rxn03313: 3alpha,20alpha,21-Trihydroxy-5beta-pregnane-11-one:NAD+ | NADH + H+ + 5beta-Pregnane-3alpha,21-diol-11,20-dione → NAD + 3alpha,20alpha,21-Trihydroxy-5beta-pregnane-11-one | cytosol | 1.1.1.53 | - | -
rxn03316: Pregnanediol:NAD+ oxidoreductase | NADH + H+ + 3alpha-Hydroxy-5beta-pregnane-20-one → NAD + Diol | cytosol | 1.1.1.53 | - | -
rxn14322: 5alpha-Dihydrodeoxycorticosterone:NADP+ 5-oxidoreductase | NADPH + H+ + DOC ⇌ NADP + Allopregnane-21-ol-3,20-dione | cytosol | 1.3.1.30 | - | -